MapMan bin: Protein homeostasis > ubiquitin-proteasome system > N-degron pathways > Arg/N-degron pathway > N-terminal modification > cysteine oxidase (PCO)
Species: Glycine max
Database: MapMan bin assignment (PLAZA 5.0)
Identifier: 19.2.1.2.1.1
Parent bin: Protein homeostasis > ubiquitin-proteasome system > N-degron pathways > Arg/N-degron pathway > N-terminal modification

Genes assigned to this bin (19):
- LOC100527888 (plant cysteine oxidase 2)
- LOC100775871 (plant cysteine oxidase 2)
- LOC100776583 (plant cysteine oxidase 3)
- LOC100777850 (2-aminoethanethiol dioxygenase-like)
- LOC100780162 (plant cysteine oxidase 3)
- LOC100781307 (2-aminoethanethiol dioxygenase-like)
- LOC100797790 (plant cysteine oxidase 2)
- LOC100799491 (plant cysteine oxidase 2)
- LOC100800920 (plant cysteine oxidase 4)
- LOC100804362 (plant cysteine oxidase 4)
- LOC100805101 (2-aminoethanethiol dioxygenase-like)
- LOC100805411 (plant cysteine oxidase 2)
- LOC100806473 (plant cysteine oxidase 2)
- LOC100807889 (plant cysteine oxidase 3)
- LOC100808252 (plant cysteine oxidase 4)
- LOC100809541 (plant cysteine oxidase 5)
- LOC100810087 (plant cysteine oxidase 4)
- LOC100811165 (plant cysteine oxidase 4)
- LOC100819405 (2-aminoethanethiol dioxygenase-like)
